Protein homeostasis > protein quality control > cytosolic  Hsp70 chaperone system > nucleotide exchange factor (BAG)
Physcomitrium patens, MapMan bin assignment (MapMan store resource 542)

Identifier: 19.1.5.4
Parent bin: Protein homeostasis > protein quality control > cytosolic  Hsp70 chaperone system

Genes assigned to this bin (2):
- pp3c26_11200v3.1
- pp3c4_23970v3.1
